MapMan bin: Cell cycle organisation > mitosis and meiosis > meiotic recombination > meiotic crossover > RTR Holliday junction dissolution complex > non-catalytic component RMI1
Species: Durio zibethinus
Database: MapMan bin assignment (PLAZA 5.0)
Identifier: 13.3.5.5.3.3
Parent bin: Cell cycle organisation > mitosis and meiosis > meiotic recombination > meiotic crossover > RTR Holliday junction dissolution complex

Genes assigned to this bin (1):
- Duzib068G0666
